Fatty Acid Metabolism in Thermocrinis ruber DSM 23557
Subsystem of EMBL GEMs Thermocrinis ruber DSM 23557, a genome-scale metabolic model of Thermocrinis ruber DSM 23557. It holds 3 reactions.
The model file names no subsystems; reactions are grouped by the subsystem or pathway that their identifiers have in BiGG, VMH, KEGG or MetaCyc, so a group may be only a fragment of its pathway.

1. FAO10
   ATP + 9 CoA + 7 FAD + 8 H2O + 8 NAD+ + Octadecenoate (n-C18:1) => 9 Acetyl-CoA + AMP + 7 FADH2 + 8 H+ + 8 NADH + Diphosphate  (cytosol)

2. Fatty acid oxidation (n-C16:0) (FAO2)
   ATP + 8 CoA + 7 FAD + 7 H2O + Hexadecanoate (n-C16:0) + 7 NAD+ => 8 Acetyl-CoA + AMP + 7 FADH2 + 7 H+ + 7 NADH + Diphosphate  (cytosol)

3. Fatty acid oxidation (octadecanoate) (FAO3)
   ATP + 9 CoA + 8 FAD + 8 H2O + 8 NAD+ + Octadecanoate (n-C18:0) => 9 Acetyl-CoA + AMP + 8 FADH2 + 8 H+ + 8 NADH + Diphosphate  (cytosol)